Adam18
Organism: Mus musculus (translated from human by orthology)
Evidence: text mining, prediction, high-throughput screens or automatic expansion of pathway diagrams; not curated as such by hand
Identifier: Q9R157
Protein name: Disintegrin and metalloproteinase domain-containing protein 18

Text-mined or predicted regulation:
- Transcription factors without a cited paper, each regulates transcription of Adam18: Foxa1, Prdm14, Stat1 [PAZAR, DoRothEA confidence D]